Glutathione metabolism in Pseudomonas baltica

Class: Sulfur metabolism. Proteins placed by automatic annotation (unreviewed entries).

Member: glutathione gamma-glutamate hydrolase (EC 3.4.19.13); gamma-glutamyltransferase (EC 2.3.2.2). Genes: ggt (H7993_01775, A0A7X1G285)
  an S-substituted glutathione + H2O = an S-substituted L-cysteinylglycine + L-glutamate [RHEA:59468]
  an N-terminal (5-L-glutamyl)-[peptide] + an alpha-amino acid = 5-L-glutamyl amino acid + an N-terminal L-alpha-aminoacyl-[peptide] [RHEA:23904]
  glutathione + H2O = L-cysteinylglycine + L-glutamate [RHEA:28807]
